Target: FPR2
Organism: Homo sapiens
Evidence: text mining, prediction, high-throughput screens or automatic expansion of pathway diagrams; not curated as such by hand
Identifier: P25090
Protein name: N-formyl peptide receptor 2

Text-mined or predicted regulation:
BHLHA15 (Class A basic helix-loop-helix protein 15) induces transcription of FPR2 [ExTRI; PMID 20038531]
CREBZF (CREB/ATF bZIP transcription factor) induces transcription of FPR2 [ExTRI; PMID 12514243]
TAL1 (T-cell acute lymphocytic leukemia protein 1) induces transcription of FPR2 [ExTRI; PMID 16007160]
Transcription factors without a cited paper, each regulates transcription of FPR2: CEBPA, CTCF, EGR1 [PAZAR, DoRothEA confidence D]; SPI1 [ARACNe-GTEx, PAZAR, DoRothEA confidence D]